Organism: Arabidopsis thaliana
Source: MapMan bin assignment (Mercator4 X4, Ensembl Plants 39)

Genes assigned to this bin (1):
- ATRX (P-loop containing nucleoside triphosphate hydrolases superfamily protein)

MapMan bin: Chromatin organisation > chromatin remodeling complexes > ATPase core components > Rad54-like group > ATRX chromatin remodeling factor
Identifier: 12.4.1.3.2
Parent bin: Chromatin organisation > chromatin remodeling complexes > ATPase core components > Rad54-like group
